Organism: Pelotomaculum schinkii. Proteins placed by automatic annotation (unreviewed entries).

Sub-pathway: L-serine from 3-phospho-D-glycerate
Step 1 of 3: phosphoglycerate dehydrogenase (EC 1.1.1.95); 2-oxoglutarate reductase (EC 1.1.1.399). Genes: serA (Psch_02226, A0A4Y7RK12)
  (2R)-3-phosphoglycerate + NAD(+) = 3-phosphooxypyruvate + NADH + H(+) [RHEA:12641]
  (R)-2-hydroxyglutarate + NAD(+) = 2-oxoglutarate + NADH + H(+) [RHEA:49612]

Pathway: L-serine biosynthesis (amino-acid biosynthesis) in Pelotomaculum schinkii.
